Glycerophospholipid metabolism - Stutzerimonas degradans
KEGG pathway sdeg00564
Organism: Stutzerimonas degradans (Prokaryotes > Bacteria > other Gammaproteobacteria > Stutzerimonas)
The steps and any description are KEGG's general ones. This genome's genes are matched to them by orthology.
Class: Metabolism > Lipid metabolism

Phosphatidylethanolamine (PE) biosynthesis, PA => PS => PE (module M00093, complete in this genome)
1. Phosphatidate => CDP-diacylglycerol. CTP + Phosphatidate <=> Diphosphate + CDP-diacylglycerol (R01799, EC 2.7.7.41). Catalysed by phosphatidate cytidylyltransferase: GOM96_17695.
2. CDP-diacylglycerol => Phosphatidylserine. CDP-diacylglycerol + L-Serine <=> CMP + Phosphatidylserine (R01800, EC 2.7.8.8). Catalysed by CDP-diacylglycerol---serine O-phosphatidyltransferase: pssA (GOM96_06770).
3. Phosphatidylserine => Phosphatidylethanolamine. Phosphatidylserine <=> Phosphatidylethanolamine + CO2 (R02055, EC 4.1.1.65). Catalysed by phosphatidylserine decarboxylase: psd (GOM96_08225).

Further reactions
1,2-Diacyl-sn-glycerol => Phosphatidate. ATP + 1,2-Diacyl-sn-glycerol <=> ADP + Phosphatidate (R02240, EC 2.7.1.107). Catalysed by diacylglycerol kinase (ATP): GOM96_13675.
sn-Glycero-3-phosphocholine => sn-Glycerol 3-phosphate + Choline. sn-Glycero-3-phosphocholine + H2O <=> Choline + sn-Glycerol 3-phosphate (R01030, EC 3.1.4.46). Catalysed by glycerophosphoryl diester phosphodiesterase: GOM96_09225, GOM96_05205.
sn-Glycerol 3-phosphate <=> Glycerone phosphate. sn-Glycerol 3-phosphate + NAD+ <=> Glycerone phosphate + NADH + H+ (R00842, EC 1.1.1.94). Catalysed by glycerol-3-phosphate dehydrogenase (NAD(P)+): GOM96_03710.
1-Acyl-sn-glycerol 3-phosphate => Phosphatidate. Phosphatidate + CoA <=> 1-Acyl-sn-glycerol 3-phosphate + Acyl-CoA (R02241, EC 2.3.1.51). Catalysed by 1-acyl-sn-glycerol-3-phosphate acyltransferase: GOM96_10495.
sn-Glycerol 3-phosphate <=> Glycerone phosphate. sn-Glycerol 3-phosphate + NADP+ <=> Glycerone phosphate + NADPH + H+ (R00844, EC 1.1.1.94). Catalysed by glycerol-3-phosphate dehydrogenase (NAD(P)+): GOM96_03710.
sn-Glycerol 3-phosphate <=> Glycerone phosphate. sn-Glycerol 3-phosphate + FAD <=> Glycerone phosphate + FADH2 (R00848, EC 1.1.5.3). Catalysed by glycerol-3-phosphate dehydrogenase: GOM96_16275, GOM96_04075.
sn-Glycerol 3-phosphate => 1-Acyl-sn-glycerol 3-phosphate. sn-Glycerol 3-phosphate + Acyl-CoA <=> 1-Acyl-sn-glycerol 3-phosphate + CoA (R00851, EC 2.3.1.15). Catalysed by glycerol-3-phosphate O-acyltransferase: plsB (GOM96_04170).
sn-Glycerol 3-phosphate => 1-Acyl-sn-glycerol 3-phosphate. Acyl phosphate + sn-Glycerol 3-phosphate <=> 1-Acyl-sn-glycerol 3-phosphate + Orthophosphate (R12241, EC 2.3.1.275). Catalysed by acyl phosphate:glycerol-3-phosphate acyltransferase: plsY (GOM96_12820).
Ethanolamine <=> Acetaldehyde. Ethanolamine <=> Acetaldehyde + Ammonia (R00749, EC 4.3.1.7). Catalysed by ethanolamine ammonia-lyase large subunit: eutB (GOM96_17485), eutB (GOM96_07820); ethanolamine ammonia-lyase small subunit: eutC (GOM96_17490), eutC (GOM96_07825).
sn-Glycero-3-phosphoethanolamine => Ethanolamine + sn-Glycerol 3-phosphate. sn-Glycero-3-phosphoethanolamine + H2O <=> Ethanolamine + sn-Glycerol 3-phosphate (R01470, EC 3.1.4.46). Catalysed by glycerophosphoryl diester phosphodiesterase: GOM96_09225, GOM96_05205.
CDP-diacylglycerol => Phosphatidylglycerophosphate. CDP-diacylglycerol + sn-Glycerol 3-phosphate <=> CMP + Phosphatidylglycerophosphate (R01801, EC 2.7.8.5). Catalysed by CDP-diacylglycerol---glycerol-3-phosphate 3-phosphatidyltransferase: pgsA (GOM96_01850).
Phosphatidylglycerophosphate => Phosphatidylglycerol. Phosphatidylglycerophosphate + H2O <=> Phosphatidylglycerol + Orthophosphate (R02029, EC 3.1.3.27). Catalysed by phosphatidylglycerophosphatase A: GOM96_13460.
Phosphatidylglycerol => Cardiolipin. 2 Phosphatidylglycerol <=> Cardiolipin + Glycerol (R07390, EC 2.7.8.-). Catalysed by cardiolipin synthase A/B: clsB (GOM96_01115), GOM96_15060.
Phosphatidylglycerol => Cardiolipin. Phosphatidylglycerol + Phosphatidylethanolamine <=> Cardiolipin + Ethanolamine (R11062, EC 2.7.8.-). Catalysed by cardiolipin synthase C: GOM96_12365, GOM96_05925.

Modules complete in this genome
Phosphatidylethanolamine (PE) biosynthesis, PA => PS => PE (M00093)
